Teichoic acid biosynthesis - Xanthomonas campestris pv. campestris ATCC 33913
KEGG pathway xcc00552
Organism: Xanthomonas campestris pv. campestris ATCC 33913 (Prokaryotes > Bacteria > other Gammaproteobacteria > Xanthomonas)
Genes are placed on KEGG's reference pathway by orthology. The organism may not use every step.
Class: Metabolism > Glycan biosynthesis and metabolism

Reactions
di-trans,poly-cis-Undecaprenyl diphosphate => di-trans,poly-cis-Undecaprenyl phosphate. di-trans,poly-cis-Undecaprenyl diphosphate + H2O <=> di-trans,poly-cis-Undecaprenyl phosphate + Orthophosphate (R05627, EC 3.6.1.27). Catalysed by undecaprenyl-diphosphatase: bacA (XCC0184); undecaprenyl-diphosphatase: XCC0958.
